Organism: Acidihalobacter yilgarnensis. Proteins placed by automatic annotation (unreviewed entries).

Member: dTDP-4-dehydrorhamnose reductase (EC 1.1.1.133). Genes: BI364_12440 (A0A1D8IQ85)
  dTDP-beta-L-rhamnose + NADP(+) = dTDP-4-dehydro-beta-L-rhamnose + NADPH + H(+) [RHEA:21796]

Pathway: LPS O-antigen biosynthesis (bacterial outer membrane biogenesis) in Acidihalobacter yilgarnensis.
